superpathway of branched chain amino acid biosynthesis

Organism: Ananas comosus
Source: PineappleCyc enzyme list, placed on PMN pathways by enzyme name (computationally predicted pathway/genome database)

Reaction steps:
[L-valine biosynthesis]
1. H+ + 2 pyruvate => (S)-2-acetolactate + CO2 (EC 2.2.1.6; ACETOLACTSYN-RXN)
   enzyme: acetolactate synthase, encoded by Aco008028, Aco003655, Aco027964, Aco023874, Aco021449
2. (S)-2-acetolactate + NADPH + H+ => (2R)-2,3-dihydroxy-3-methylbutanoate + NADP+ (EC 1.1.1.86; ACETOLACTREDUCTOISOM-RXN)
   enzyme: (2R)-2,3-dihydroxy-3-methylbutanoate:NADP+ oxidoreductase (isomerizing), encoded by Aco006791, Aco005487, Aco005490, Aco005489
3. (2R)-2,3-dihydroxy-3-methylbutanoate => 3-methyl-2-oxobutanoate + H2O (EC 4.2.1.9; DIHYDROXYISOVALDEHYDRAT-RXN)
   enzyme: 2,3-dihydroxy-isovalerate dehydratase, encoded by Aco010617
4. L-glutamate + 3-methyl-2-oxobutanoate <=> L-valine + 2-oxoglutarate (EC 2.6.1.42; BRANCHED-CHAINAMINOTRANSFERVAL-RXN)
   no enzyme is linked to this step in the database
[L-leucine biosynthesis]
5. acetyl-CoA + 3-methyl-2-oxobutanoate + H2O => (2S)-2-isopropylmalate + coenzyme A + H+ (EC 2.3.3.13; 2-ISOPROPYLMALATESYN-RXN)
   enzyme: 2-isopropylmalate synthase, encoded by Aco021112, Aco021118, Aco021117
6. (2S)-2-isopropylmalate <=> 2-isopropylmaleate + H2O (EC 4.2.1.33; 3-ISOPROPYLMALISOM-RXN)
   enzyme: (2S)-2-isopropylmalate hydro-lyase (2-isopropylmaleate-forming), encoded by Aco012856, Aco008077, Aco008076
7. 2-isopropylmaleate + H2O <=> (2R,3S)-3-isopropylmalate (EC 4.2.1.33; RXN-8991)
   enzyme: 3-isopropylmalate dehydratase, encoded by Aco012856, Aco008077, Aco008076
8. (2R,3S)-3-isopropylmalate + NAD+ => (2S)-2-isopropyl-3-oxosuccinate + NADH + H+ (EC 1.1.1.85; 3-ISOPROPYLMALDEHYDROG-RXN)
   enzyme: 3-isopropylmalate dehydrogenase, encoded by Aco014810, Aco013591
9. H+ + (2S)-2-isopropyl-3-oxosuccinate => 4-methyl-2-oxopentanoate + CO2 (RXN-7800; spontaneous)
10. L-glutamate + 4-methyl-2-oxopentanoate <=> L-leucine + 2-oxoglutarate (EC 2.6.1.6, 2.6.1.42; BRANCHED-CHAINAMINOTRANSFERLEU-RXN)
   enzyme: leucine transaminase, encoded by Aco013356, Aco012018, Aco011759, Aco024179
[L-isoleucine biosynthesis I (from threonine)]
11. L-threonine => (Z)-2-aminobutenoate + H2O (RXN-15122)
   enzyme: threonine deaminase, encoded by Aco018440
12. (Z)-2-aminobutenoate => 2-iminobutanoate (RXN-15121; spontaneous)
13. 2-iminobutanoate + H2O => 2-oxobutanoate + ammonium (EC 3.5.99.10; RXN-15123; spontaneous)
   follows step 11
14. H+ + pyruvate + 2-oxobutanoate => (S)-2-aceto-2-hydroxybutanoate + CO2 (EC 2.2.1.6; ACETOOHBUTSYN-RXN)
   no enzyme is linked to this step in the database
   follows step 11
15. H+ + (S)-2-aceto-2-hydroxybutanoate + NADPH => (R)-2,3-dihydroxy-3-methylpentanoate + NADP+ (EC 1.1.1.86; ACETOOHBUTREDUCTOISOM-RXN)
   no enzyme is linked to this step in the database
16. (R)-2,3-dihydroxy-3-methylpentanoate => (3S)-3-methyl-2-oxopentanoate + H2O (EC 4.2.1.9; DIHYDROXYMETVALDEHYDRAT-RXN)
   no enzyme is linked to this step in the database
17. L-glutamate + (3S)-3-methyl-2-oxopentanoate => L-isoleucine + 2-oxoglutarate (EC 2.6.1.42; BRANCHED-CHAINAMINOTRANSFERILEU-RXN)
   no enzyme is linked to this step in the database

Genes (23): Aco008028, Aco003655, Aco027964, Aco023874, Aco021449, Aco006791, Aco005487, Aco005490, Aco005489, Aco010617, Aco021112, Aco021118, Aco021117, Aco012856, Aco008077, Aco008076, Aco014810, Aco013591, Aco013356, Aco012018, Aco011759, Aco024179, Aco018440

Identifier: BRANCHED-CHAIN-AA-SYN-PWY
Synonyms: superpathway of L-leucine, L-valine, and L-isoleucine biosynthesis
Pathway class: Proteinogenic Amino Acid Biosynthesis
Sub-pathways: L-valine biosynthesis; L-isoleucine biosynthesis I (from threonine); L-leucine biosynthesis
Linked pathways: L-threonine -> L-threonine biosynthesis
Evidence in the reference record: computational
